Target: Edem1
Organism: Rattus norvegicus (translated from human by orthology)
Evidence: text mining, prediction, high-throughput screens or automatic expansion of pathway diagrams; not curated as such by hand
Identifier: D3ZJE0

Text-mined or predicted regulation:
A0A0G2K331 induces transcription of Edem1 [GEREDB; PMID 15845366]
Transcription factors without a cited paper, each regulates transcription of Edem1: A0A8I5ZMQ8, E2f4, Egr1, Esr1, Ets1, Fos, Foxa1, Gata2, Gata3, Hnf4a, Prdm14, Runx1, Spi1, Tal1, Tfap2c, Tp53 [PAZAR, DoRothEA confidence D]; A0A8I6AKC1, Atf4, Bcl11a, Irf9, Kmt2a, Maf [ReMap, DoRothEA confidence D]; A6KC47 [ARACNe-GTEx, PAZAR, DoRothEA confidence D]